A KEGG organism pathway
Organism: Laccaria bicolor (Eukaryotes > Fungi > Basidiomycetes > Agaricomycetes)
Genes are placed on KEGG's reference pathway by orthology. The organism may not use every step.

[Reaction sequence 1 (genes listed for only part of it)]
1. L-Aspartate => Iminoaspartate. Reaction R00481 or R07410 or R07407. No gene is listed for this step.
2. Iminoaspartate => Quinolinate. Reaction R04292. No gene is listed for this step.
3. Quinolinate => Nicotinate D-ribonucleotide. Nicotinate D-ribonucleotide + Diphosphate + CO2 <=> Quinolinate + 5-Phospho-alpha-D-ribose 1-diphosphate (R03348, EC 2.4.2.19). Catalysed by nicotinate-nucleotide pyrophosphorylase (carboxylating): LACBIDRAFT_231037.
4. Nicotinate D-ribonucleotide <=> Deamino-NAD+. ATP + Nicotinate D-ribonucleotide <=> Diphosphate + Deamino-NAD+ (R03005, EC 2.7.7.1, 2.7.7.18). Catalysed by nicotinamide mononucleotide adenylyltransferase: LACBIDRAFT_249182; nicotinamide-nucleotide adenylyltransferase: LACBIDRAFT_296982.
5. Deamino-NAD+ => NAD+. ATP + Deamino-NAD+ + L-Glutamine + H2O <=> AMP + Diphosphate + NAD+ + L-Glutamate (R00257, EC 6.3.5.1). Catalysed by NAD+ synthase (glutamine-hydrolysing): LACBIDRAFT_305496.

[Further reactions]
* Succinate semialdehyde => Succinate. Succinate semialdehyde + NAD+ + H2O <=> Succinate + NADH + H+ (R00713, EC 1.2.1.16). Catalysed by succinate-semialdehyde dehydrogenase / glutarate-semialdehyde dehydrogenase: LACBIDRAFT_292723.
* Succinate semialdehyde => Succinate. Succinate semialdehyde + NADP+ + H2O <=> Succinate + NADPH + H+ (R00714, EC 1.2.1.16, 1.2.1.79). Catalysed by succinate-semialdehyde dehydrogenase / glutarate-semialdehyde dehydrogenase: LACBIDRAFT_292723.
* Nicotinate D-ribonucleotide => Nicotinate D-ribonucleoside. Nicotinate D-ribonucleotide + H2O <=> Nicotinate D-ribonucleoside + Orthophosphate (R03346, EC 3.1.3.5, 3.1.3.-). Catalysed by 5'-nucleotidase: LACBIDRAFT_316088; pyrimidine and pyridine-specific 5'-nucleotidase: LACBIDRAFT_245826, LACBIDRAFT_254115, LACBIDRAFT_318148.
* Nicotinate D-ribonucleoside <=> Nicotinate. Nicotinate D-ribonucleoside + Orthophosphate <=> Nicotinate + alpha-D-Ribose 1-phosphate + H+ (R02295, EC 2.4.2.1). Catalysed by purine-nucleoside phosphorylase: LACBIDRAFT_319739.
* Nicotinate D-ribonucleoside => Nicotinate D-ribonucleotide. Nicotinate D-ribonucleotide + ADP <=> Nicotinate D-ribonucleoside + ATP (R03347, EC 2.7.1.173). Catalysed by nicotinamide/nicotinate riboside kinase: LACBIDRAFT_161970.
* Deamino-NAD+ => Nicotinate D-ribonucleotide. Deamino-NAD+ + H2O <=> AMP + Nicotinate D-ribonucleotide (R03004, EC 3.6.1.22). Catalysed by NAD+ diphosphatase: LACBIDRAFT_144265.
* NAD+ => Nicotinamide D-ribonucleotide. NAD+ + H2O <=> AMP + Nicotinamide D-ribonucleotide (R00103, EC 3.6.1.22). Catalysed by NAD+ diphosphatase: LACBIDRAFT_144265.
* Nicotinamide D-ribonucleotide <=> NAD+. ATP + Nicotinamide D-ribonucleotide <=> Diphosphate + NAD+ (R00137, EC 2.7.7.1, 2.7.7.18). Catalysed by nicotinamide mononucleotide adenylyltransferase: LACBIDRAFT_249182; nicotinamide-nucleotide adenylyltransferase: LACBIDRAFT_296982.
* NAD+ => NADP+. ATP + NAD+ <=> ADP + NADP+ (R00104, EC 2.7.1.23). Catalysed by NAD+ kinase: LACBIDRAFT_166577.
* NAD+ => Nicotinamide. NAD+ + Histone N6-acetyl-L-lysine + H2O <=> Nicotinamide + Histone-L-lysine + O-Acetyl-ADP-ribose + H+ (R10633, EC 2.3.1.286). Catalysed by NAD-dependent protein deacetylase SIR2: LACBIDRAFT_244575, SRT16201 (LACBIDRAFT_245936); NAD-dependent protein deacetylase/lipoamidase sirtuin 4: LACBIDRAFT_244755; NAD-dependent protein deacetylase sirtuin 5: LACBIDRAFT_244601, LACBIDRAFT_319074.
* NAD+ => Nicotinamide. NAD+ + Protein N6-acetyl-L-lysine + H2O <=> Nicotinamide + Protein lysine + O-Acetyl-ADP-ribose + H+ (R10634, EC 2.3.1.286). Catalysed by NAD-dependent protein deacetylase SIR2: LACBIDRAFT_244575, SRT16201; NAD-dependent protein deacetylase/lipoamidase sirtuin 4: LACBIDRAFT_244755; NAD-dependent protein deacetylase sirtuin 5: LACBIDRAFT_244601, LACBIDRAFT_319074.
* NAD+ <=> NADP+. NADPH + NAD+ + H+ <=> NADP+ + NADH + H+ (R13176, EC 7.1.1.1). Catalysed by proton-translocating NAD(P)+ transhydrogenase: LACBIDRAFT_306052.
* Nicotinamide D-ribonucleotide => Nicotinamide-beta-riboside. Nicotinamide D-ribonucleotide + H2O <=> Nicotinamide-beta-riboside + Orthophosphate (R02323, EC 3.1.3.5, 3.1.3.-). Catalysed by 5'-nucleotidase: LACBIDRAFT_316088; pyrimidine and pyridine-specific 5'-nucleotidase: LACBIDRAFT_245826, LACBIDRAFT_254115, LACBIDRAFT_318148.
* Nicotinamide-beta-riboside <=> Nicotinamide. Nicotinamide-beta-riboside + Orthophosphate <=> Nicotinamide + alpha-D-Ribose 1-phosphate (R02294, EC 2.4.2.1). Catalysed by purine-nucleoside phosphorylase: LACBIDRAFT_319739.
* Nicotinamide-beta-riboside => Nicotinamide D-ribonucleotide. ATP + Nicotinamide-beta-riboside <=> ADP + Nicotinamide D-ribonucleotide (R02324, EC 2.7.1.22). Catalysed by nicotinamide/nicotinate riboside kinase: LACBIDRAFT_161970.

Name of this pathway: Nicotinate and nicotinamide metabolism - Laccaria bicolor
KEGG pathway lbc00760
Class: Metabolism > Metabolism of cofactors and vitamins
